Fatty acid biosynthesis in Virgibacillus chiguensis

Class: Lipid metabolism. Proteins placed by automatic annotation (unreviewed entries).

Member: beta-ketoacyl-[acyl-carrier-protein] synthase III (EC 2.3.1.180); branched-chain beta-ketoacyl-[acyl-carrier-protein] synthase (EC 2.3.1.300). Genes: fabH (SAMN05421807_103254, A0A1M5PYH6)
  malonyl-[ACP] + acetyl-CoA + H(+) = 3-oxobutanoyl-[ACP] + CO2 + CoA [RHEA:12080]
  2-methylpropanoyl-CoA + malonyl-[ACP] + H(+) = 4-methyl-3-oxopentanoyl-[ACP] + CO2 + CoA [RHEA:42268]
  butanoyl-CoA + malonyl-[ACP] + H(+) = 3-oxohexanoyl-[ACP] + CO2 + CoA [RHEA:42248]
  hexanoyl-CoA + malonyl-[ACP] + H(+) = 3-oxooctanoyl-[ACP] + CO2 + CoA [RHEA:42256]
  3-methylbutanoyl-CoA + malonyl-[ACP] + H(+) = 5-methyl-3-oxohexanoyl-[ACP] + CO2 + CoA [RHEA:42272]
  propanoyl-CoA + malonyl-[ACP] + H(+) = 3-oxopentanoyl-[ACP] + CO2 + CoA [RHEA:42244]
  (2S)-2-methylbutanoyl-CoA + malonyl-[ACP] + H(+) = (4S)-4-methyl-3-oxohexanoyl-[ACP] + CO2 + CoA [RHEA:42276]
  heptanoyl-CoA + malonyl-[ACP] + H(+) = 3-oxononanoyl-[ACP] + CO2 + CoA [RHEA:42260]
  pentanoyl-CoA + malonyl-[ACP] + H(+) = 3-oxoheptanoyl-[ACP] + CO2 + CoA [RHEA:42252]
Member: 3-oxoacyl-[acyl-carrier-protein] reductase (EC 1.1.1.100). Genes: SAMN05421807_102135 (A0A1M5NB24)
  a (3R)-hydroxyacyl-[ACP] + NADP(+) = a 3-oxoacyl-[ACP] + NADPH + H(+) [RHEA:17397]
Member: beta-ketoacyl-[acyl-carrier-protein] synthase I (EC 2.3.1.41); beta-ketoacyl-[acyl-carrier-protein] synthase II (EC 2.3.1.179). Genes: SAMN05421807_103255 (A0A1M5PXK9)
  a fatty acyl-[ACP] + malonyl-[ACP] + H(+) = a 3-oxoacyl-[ACP] + holo-[ACP] + CO2 [RHEA:22836]
  (9Z)-hexadecenoyl-[ACP] + malonyl-[ACP] + H(+) = 3-oxo-(11Z)-octadecenoyl-[ACP] + holo-[ACP] + CO2 [RHEA:55040]
Other members. Genes: SAMN05421807_101231 (A0A1M5LRG6), acpP (SAMN05421807_102134, A0A1M5NAZ5)
